Pathway: Pentose and glucuronate interconversions - Xenorhabdus nematophila ATCC 19061
KEGG pathway xne00040
Organism: Xenorhabdus nematophila ATCC 19061 (Prokaryotes > Bacteria > Enterobacteria > Xenorhabdus)
Derived from the reference map by orthology, which does not show that the pathway is active here.
Class: Metabolism > Carbohydrate metabolism

[Reactions]
UDP-glucose <=> UDP-glucuronate. UDP-glucose + H2O + 2 NAD+ <=> UDP-glucuronate + 2 NADH + 2 H+ (R00286, EC 1.1.1.22). Catalysed by UDPglucose 6-dehydrogenase: XNC1_2487.
Xylitol <=> D-Xylulose. Xylitol + NAD+ <=> D-Xylulose + NADH + H+ (R01896, EC 1.1.1.14). Catalysed by L-iditol 2-dehydrogenase: XNC1_4281.
D-Glucose 1-phosphate => UDP-glucose. UTP + D-Glucose 1-phosphate <=> Diphosphate + UDP-glucose (R00289, EC 2.7.7.9). Catalysed by UTP--glucose-1-phosphate uridylyltransferase: galU (XNC1_2488).
D-Ribulose 5-phosphate <=> D-Xylulose 5-phosphate (R01529, EC 5.1.3.1). Catalysed by ribulose-phosphate 3-epimerase: rpe (XNC1_0058).
D-Ribulose <=> D-Ribulose 5-phosphate. ATP + D-Ribulose <=> ADP + D-Ribulose 5-phosphate (R01526, EC 2.7.1.47). Catalysed by D-ribulokinase: XNC1_2292.
D-Ribulose 1-phosphate <=> Glycerone phosphate + Glycolaldehyde (R12696, EC 4.1.2.17). Catalysed by L-fuculose-phosphate aldolase: XNC1_2277.
